Glycerophospholipid metabolism in Helicobacter jaachi

Class: Membrane lipid metabolism. Proteins placed by automatic annotation (unreviewed entries).

Member: glycerol-3-phosphate dehydrogenase [NAD(P)(+)] (EC 1.1.1.94); glycerol-3-phosphate dehydrogenase (NAD(+)) (EC 1.1.1.8). Genes: gpsA (LS71_004500, A0A4U8TAF3)
  sn-glycerol 3-phosphate + NAD(+) = dihydroxyacetone phosphate + NADH + H(+) [RHEA:11092]
  sn-glycerol 3-phosphate + NADP(+) = dihydroxyacetone phosphate + NADPH + H(+) [RHEA:11096]
